A KEGG organism pathway
Organism: Barnesiella viscericola (Prokaryotes > Bacteria > Bacteroidota > Barnesiella)
Derived from the reference map by orthology, which does not show that the pathway is active here.
Only part of this genome's gene assignments is listed here.

[Reactions]
Cys-Gly => Glycine + L-Cysteine. Cys-Gly + H2O <=> L-Cysteine + Glycine (R00899, EC 3.4.13.-). Catalysed by dipeptidase D: BARVI_04840.
R-S-Cysteinylglycine => S-Substituted L-cysteine + Glycine. R-S-Cysteinylglycine + H2O <=> S-Substituted L-cysteine + Glycine (R04951, EC 3.4.13.-). Catalysed by dipeptidase D: BARVI_04840.
NADP+ => NADPH. 6-Phospho-D-gluconate + NADP+ <=> D-Ribulose 5-phosphate + CO2 + NADPH + H+ (R01528, EC 1.1.1.44). Catalysed by 6-phosphogluconate dehydrogenase: BARVI_05095.
NADP+ => NADPH. beta-D-Glucose 6-phosphate + NADP+ <=> D-Glucono-1,5-lactone 6-phosphate + NADPH + H+ (R02736, EC 1.1.1.363, 1.1.1.49). Catalysed by glucose-6-phosphate 1-dehydrogenase: BARVI_05100.

Name of this pathway: Glutathione metabolism - Barnesiella viscericola
KEGG pathway bvs00480
Class: Metabolism > Metabolism of other amino acids
